# Traes_7DS_433704E8E targets (part 6 of 13)

Organism: Triticum aestivum
Source: PlantRegMap

Genes with the motif in their promoter, continued:
Traes_2BL_9D40FA607, Traes_2BL_9DD547641, Traes_2BL_9DF207AF9, Traes_2BL_9E09E136C, Traes_2BL_9E38243B0, Traes_2BL_9E38243B01, Traes_2BL_9EE3A68FD, Traes_2BL_A0BD5C860, Traes_2BL_A10C65FC7, Traes_2BL_A15A34503, Traes_2BL_A15EAEBA6, Traes_2BL_A1A475B0F, Traes_2BL_A29A926F3, Traes_2BL_A3228F565, Traes_2BL_A38108EC0, Traes_2BL_A3C0A1051, Traes_2BL_A402261EC1, Traes_2BL_A424DBD73, Traes_2BL_A44B7F146, Traes_2BL_A50C37710, Traes_2BL_A544F7DD9, Traes_2BL_A5B0D3E57, Traes_2BL_A5BFA97B9, Traes_2BL_A60E22001, Traes_2BL_A6BE13EEF,
Traes_2BL_A723D3322, Traes_2BL_A88B1101E, Traes_2BL_A8ADC3CFB, Traes_2BL_A8FA2D24C, Traes_2BL_A928A2B7F, Traes_2BL_A94143EB8, Traes_2BL_A94143EB81, Traes_2BL_A9EF792B8, Traes_2BL_AA16074D71, Traes_2BL_AA93EA511, Traes_2BL_AAAF038F3, Traes_2BL_AB5025D19, Traes_2BL_ABBC40952, Traes_2BL_ABF17CFE0, Traes_2BL_AC15FCA03, Traes_2BL_AC94170AA, Traes_2BL_AD14FCE24, Traes_2BL_ADA6E311B, Traes_2BL_ADC8B1888, Traes_2BL_ADCABCA16, Traes_2BL_AE31EE817, Traes_2BL_AE397F2E6, Traes_2BL_AE6424882, Traes_2BL_AF8074DE3, Traes_2BL_B041D90BB,
Traes_2BL_B04506AD11, Traes_2BL_B06E350C2, Traes_2BL_B09204E54, Traes_2BL_B0D669AD9, Traes_2BL_B0ED171BE, Traes_2BL_B1B2125A0, Traes_2BL_B1CEEAA30, Traes_2BL_B1E514D52, Traes_2BL_B251404EE, Traes_2BL_B27446C50, Traes_2BL_B2812711A, Traes_2BL_B2871DAAB, Traes_2BL_B2D711406, Traes_2BL_B36482127, Traes_2BL_B44C2F00B, Traes_2BL_B4D70C987, Traes_2BL_B51F2BBE0, Traes_2BL_B60C8C0F6, Traes_2BL_B6126D9A7, Traes_2BL_B6C152F8D, Traes_2BL_B76CD5C7C, Traes_2BL_B7A72BC89, Traes_2BL_B7ADE2DAF, Traes_2BL_B7DDDCABF, Traes_2BL_B8C9EB3EA,
Traes_2BL_B8CB8AE82, Traes_2BL_B8DF5016B, Traes_2BL_B8F5E0359, Traes_2BL_B9145D951, Traes_2BL_B9B93D597, Traes_2BL_BA71DD685, Traes_2BL_BAB26D065, Traes_2BL_BB048A4CD, Traes_2BL_BB39ED933, Traes_2BL_BC03C2994, Traes_2BL_BC0592B9E, Traes_2BL_BC1EDA50A, Traes_2BL_BC780AA36, Traes_2BL_BCB1B6222, Traes_2BL_BCC9F556B, Traes_2BL_BD46DF7F8, Traes_2BL_BE75F56F9, Traes_2BL_BEFA08E9D, Traes_2BL_BF58D5373, Traes_2BL_BFA75D761, Traes_2BL_BFDD17553, Traes_2BL_C0EE780E01, Traes_2BL_C0F91895A, Traes_2BL_C161B1324, Traes_2BL_C1E0FD3CD,
Traes_2BL_C24B5833B, Traes_2BL_C313CAB22, Traes_2BL_C32299FFD, Traes_2BL_C32D30AF6, Traes_2BL_C3EE966D4, Traes_2BL_C426F3822, Traes_2BL_C4457E395, Traes_2BL_C50B5C5A7, Traes_2BL_C56E426AC, Traes_2BL_C5A1C8C48, Traes_2BL_C5C52CE53, Traes_2BL_C6263F179, Traes_2BL_C62875A68, Traes_2BL_C6856CDF0, Traes_2BL_C6981594D, Traes_2BL_C6A0AF0E7, Traes_2BL_C6E469DAF, Traes_2BL_C75302233, Traes_2BL_C79272274, Traes_2BL_C792722741, Traes_2BL_C7C0901D4, Traes_2BL_C834427B5, Traes_2BL_C88DA4122, Traes_2BL_C91DA00E7, Traes_2BL_C94C7EAAF,
Traes_2BL_C9BB93552, Traes_2BL_C9F83BF85, Traes_2BL_CA678871E, Traes_2BL_CA6D7F377, Traes_2BL_CA7D42FB7, Traes_2BL_CA7E1239C, Traes_2BL_CA9AD042B, Traes_2BL_CABC9CB52, Traes_2BL_CE1674DC5, Traes_2BL_CE6A07E1D, Traes_2BL_CEDF4CB841, Traes_2BL_CEF8A814F, Traes_2BL_CF47A74CC, Traes_2BL_D0C7517E1, Traes_2BL_D10142FD1, Traes_2BL_D195BD715, Traes_2BL_D196B70D8, Traes_2BL_D1C92ABC6, Traes_2BL_D21167F08, Traes_2BL_D2371CD401, Traes_2BL_D26B1E5DD, Traes_2BL_D2747F0A0, Traes_2BL_D2D7B5992, Traes_2BL_D372942D1, Traes_2BL_D4D710281,
Traes_2BL_D5156A4A5, Traes_2BL_D5501D929, Traes_2BL_D586E33CB, Traes_2BL_D5FCF8120, Traes_2BL_D6999CBD9, Traes_2BL_D6C2A9BC3, Traes_2BL_D6CBCE888, Traes_2BL_D740F091E1, Traes_2BL_D786B2125, Traes_2BL_D7C4154FA, Traes_2BL_D80441793, Traes_2BL_D922A21EF1, Traes_2BL_D9809B817, Traes_2BL_D9D644AE3, Traes_2BL_DA060E328, Traes_2BL_DAA9A4B06, Traes_2BL_DB7F83A6A, Traes_2BL_DC592ECEE, Traes_2BL_DCE46A22E, Traes_2BL_DCEF0E679, Traes_2BL_DCFAC3457, Traes_2BL_DD89DB1A4, Traes_2BL_DD9CF6B84, Traes_2BL_DDCBD9F84, Traes_2BL_DDE4916E6,
Traes_2BL_DE27FF7DC, Traes_2BL_DE41B8E14, Traes_2BL_DE440A9EC, Traes_2BL_DE9A7327E, Traes_2BL_DEDF6F43D, Traes_2BL_DFC33FBF4, Traes_2BL_DFC4D31AC1, Traes_2BL_E017D35AF, Traes_2BL_E0439EAC8, Traes_2BL_E0F94E064, Traes_2BL_E19101E1B, Traes_2BL_E31767B4E, Traes_2BL_E3222439E, Traes_2BL_E322FD546, Traes_2BL_E3778C0BF, Traes_2BL_E491421E5, Traes_2BL_E4D78CECE, Traes_2BL_E57C6876A, Traes_2BL_E582C4080, Traes_2BL_E5A7188DB, Traes_2BL_E774DC2A4, Traes_2BL_E794977A3, Traes_2BL_E81D59487, Traes_2BL_E96264564, Traes_2BL_E96E50135,
Traes_2BL_E96E501351, Traes_2BL_EA1079E40, Traes_2BL_EA3243A72, Traes_2BL_EAFC5CF3D, Traes_2BL_EB51A1B4A, Traes_2BL_EBA73F94F, Traes_2BL_EC04360CB, Traes_2BL_ECAED9384, Traes_2BL_ECE3DE61B, Traes_2BL_ECEC38238, Traes_2BL_EDACDB387, Traes_2BL_EDCA7BB08, Traes_2BL_EEC1FBBAF, Traes_2BL_EEDFA00B6, Traes_2BL_EF0CBB7BB, Traes_2BL_EF510548D, Traes_2BL_EFCBE44E8, Traes_2BL_F043C0EE4, Traes_2BL_F09BA733D, Traes_2BL_F0DE32695, Traes_2BL_F0E55F48E, Traes_2BL_F0FF68A4F, Traes_2BL_F25EF8280, Traes_2BL_F309E7534, Traes_2BL_F3BDF34C5,
Traes_2BL_F44373B20, Traes_2BL_F49E62B6E, Traes_2BL_F4D4171CB, Traes_2BL_F4D4171CB1, Traes_2BL_F75DA7E59, Traes_2BL_F7D351478, Traes_2BL_F867CF2D2, Traes_2BL_F9C1FE92C, Traes_2BL_F9EE07203, Traes_2BL_FA3B8F0E5, Traes_2BL_FA664B7C6, Traes_2BL_FBE44B7D9, Traes_2BL_FC0F8A3DC, Traes_2BL_FC2924B96, Traes_2BL_FC8887901, Traes_2BL_FD8F6184B, Traes_2BL_FDFB73D87, Traes_2BL_FE4AE6134, Traes_2BL_FE99DAD2C, Traes_2BL_FEE68EF64, Traes_2BL_FF95C145D, Traes_2BL_FFF96039E, Traes_2BS_0083D53CA, Traes_2BS_0088549EE, Traes_2BS_009718F07,
Traes_2BS_017878BB8, Traes_2BS_019FCAD9B, Traes_2BS_019FCAD9B1, Traes_2BS_01B85B617, Traes_2BS_02A1D8B64, Traes_2BS_044119F81, Traes_2BS_047CB59B6, Traes_2BS_05C0FEB08, Traes_2BS_069C173B6, Traes_2BS_06CB46BEF, Traes_2BS_075F12813, Traes_2BS_078D29973, Traes_2BS_089E221C1, Traes_2BS_0A58CA8ED, Traes_2BS_0B66611A1, Traes_2BS_0BE76CC39, Traes_2BS_0D569FC2A, Traes_2BS_0DAA8A464, Traes_2BS_0E6383298, Traes_2BS_10BA374E6, Traes_2BS_11D03D996, Traes_2BS_13A816248, Traes_2BS_141C62737, Traes_2BS_1484A7516, Traes_2BS_14A78E8AD,
Traes_2BS_14B59AD19, Traes_2BS_15246AEC8, Traes_2BS_15DB0F896, Traes_2BS_169BEF991, Traes_2BS_16EF7B45A, Traes_2BS_170D3D574, Traes_2BS_18158906C, Traes_2BS_185B3430E, Traes_2BS_1866F3D9E, Traes_2BS_1866F3D9E1, Traes_2BS_18DD07E6B, Traes_2BS_1AACEAB55, Traes_2BS_1B0F27580, Traes_2BS_1B3E61DE0, Traes_2BS_1B57E3AF2, Traes_2BS_1BA4D61A5, Traes_2BS_1BA4D61A51, Traes_2BS_1BEC3A8D2, Traes_2BS_1C0E9EC45, Traes_2BS_1C78A6D4C, Traes_2BS_1CDFC2FF61, Traes_2BS_1D7467EEB, Traes_2BS_1D9B50C19, Traes_2BS_1E887CFE5, Traes_2BS_1E88E202F,
Traes_2BS_1FE24E02F, Traes_2BS_2116577D3, Traes_2BS_22C910CDC, Traes_2BS_2349FA0BB, Traes_2BS_2391BA701, Traes_2BS_23B5153F9, Traes_2BS_23E094F33, Traes_2BS_23E0AC565, Traes_2BS_2410051E8, Traes_2BS_2619205C7, Traes_2BS_263869C54, Traes_2BS_2639B4B18, Traes_2BS_26A877813, Traes_2BS_26D91D42D, Traes_2BS_273971066, Traes_2BS_27D0DFE12, Traes_2BS_28E457A06, Traes_2BS_28EB7EB86, Traes_2BS_2909928C4, Traes_2BS_294E6D9A4, Traes_2BS_2A2CD501C, Traes_2BS_2A5109E66, Traes_2BS_2A5109E661, Traes_2BS_2B879B58D, Traes_2BS_2B8C24DB7,
Traes_2BS_2BADB9AFD, Traes_2BS_2C02AF687, Traes_2BS_2C08B5129, Traes_2BS_2CA9DB5DE, Traes_2BS_2D5EF55C0, Traes_2BS_2DF6D06D5, Traes_2BS_2FB6DB866, Traes_2BS_2FD1D68FB, Traes_2BS_300A220C8, Traes_2BS_310B94123, Traes_2BS_31F130A79, Traes_2BS_33600A341, Traes_2BS_3362CD5F6, Traes_2BS_344B59B0F, Traes_2BS_34536E892, Traes_2BS_34B294D06, Traes_2BS_3649EFEBE, Traes_2BS_3672CDBBC, Traes_2BS_372400B94, Traes_2BS_380EC4D1E, Traes_2BS_3834D0527, Traes_2BS_38899D1B3, Traes_2BS_3897EB2E4, Traes_2BS_39397CD03, Traes_2BS_3A775F5F1,
Traes_2BS_3BFB1B956, Traes_2BS_3C691DEAB, Traes_2BS_3DFCD0ABC, Traes_2BS_3E1110827, Traes_2BS_3E45E5F03, Traes_2BS_3F3EB9B1F, Traes_2BS_40572FD0B, Traes_2BS_40968B152, Traes_2BS_40AE28747, Traes_2BS_41613B19C, Traes_2BS_422B8F82D, Traes_2BS_435719967, Traes_2BS_44D3D69D5, Traes_2BS_44F785754, Traes_2BS_456235DA9, Traes_2BS_46DBCA71E, Traes_2BS_4818EA1FF, Traes_2BS_482C239EC, Traes_2BS_4914C7128, Traes_2BS_4928CEDAB, Traes_2BS_4A607F444, Traes_2BS_4A791A7F6, Traes_2BS_4C6E5438D, Traes_2BS_4FF4CEA9F, Traes_2BS_508A23092,
Traes_2BS_510BCDA5A, Traes_2BS_51A5E656A, Traes_2BS_51E9E0AD1, Traes_2BS_5271059D2, Traes_2BS_5294D912F, Traes_2BS_530AC6129, Traes_2BS_539B0CDFE, Traes_2BS_53A96EF41, Traes_2BS_53D9472F2, Traes_2BS_53F22A555, Traes_2BS_5497C0A63, Traes_2BS_55779CEDE, Traes_2BS_5732BEC8A, Traes_2BS_580BA5EE4, Traes_2BS_582108B07, Traes_2BS_584CC2068, Traes_2BS_5A2E83BF6, Traes_2BS_5A45D68C2, Traes_2BS_5A8E027D3, Traes_2BS_5B521FD58, Traes_2BS_5B8D5C3B3, Traes_2BS_5B8D5C3B31, Traes_2BS_5BE42A98E, Traes_2BS_5C4874CFE, Traes_2BS_5D4F1CEF7,
Traes_2BS_5D91AE77C, Traes_2BS_5DAE613CE, Traes_2BS_5F67DCC84, Traes_2BS_60EC20312, Traes_2BS_61A4BB28A, Traes_2BS_61ABF440D, Traes_2BS_6212C61DC, Traes_2BS_629FADCEC1, Traes_2BS_62FA8BE26, Traes_2BS_6374BF6AC, Traes_2BS_639563809, Traes_2BS_6428AA6CC, Traes_2BS_642DC63EC, Traes_2BS_64F2FD5E21, Traes_2BS_659F9ABB9, Traes_2BS_65C9C0F08, Traes_2BS_65FBE658B, Traes_2BS_667E8520D, Traes_2BS_669081DD3, Traes_2BS_66FD9E41C, Traes_2BS_673C41B38, Traes_2BS_6940F1F44, Traes_2BS_6C1E65A63, Traes_2BS_6C8F31D65, Traes_2BS_6CC786685,
Traes_2BS_6D379DF0C, Traes_2BS_6DB91427E, Traes_2BS_6DBBD382F, Traes_2BS_6DCA911CE, Traes_2BS_6DEC6A223, Traes_2BS_6F4653ADE, Traes_2BS_705DDDDC8, Traes_2BS_708555CAC, Traes_2BS_7190FAD1A, Traes_2BS_72421CA2B, Traes_2BS_72421CA2B1, Traes_2BS_72B983B92, Traes_2BS_72ECD7A7E, Traes_2BS_72EE23FEE, Traes_2BS_73911552F, Traes_2BS_7460A0EA9, Traes_2BS_747885F4C, Traes_2BS_7489BD1CB, Traes_2BS_7575CBD10, Traes_2BS_759FEB9DB, Traes_2BS_762E60A0B, Traes_2BS_76FEB367C, Traes_2BS_795AA5CD1, Traes_2BS_7A134BBD0, Traes_2BS_7A9FD08C2,
Traes_2BS_7AA0CDF52, Traes_2BS_7AB0ECE23, Traes_2BS_7ADFD4E86, Traes_2BS_7C5E4A8F7, Traes_2BS_7CEBE03A7, Traes_2BS_7D0EA7319, Traes_2BS_7E7E33943, Traes_2BS_7F29300C6, Traes_2BS_7F2C6E45A, Traes_2BS_7F89E8AC9, Traes_2BS_80CE1BDCE, Traes_2BS_821123BD4, Traes_2BS_8281050F1, Traes_2BS_8281050F11, Traes_2BS_829607ADE, Traes_2BS_82FC84B75, Traes_2BS_83728128C, Traes_2BS_83A17D7ED, Traes_2BS_84238AD38, Traes_2BS_846061CD2, Traes_2BS_857F08A1F, Traes_2BS_860C0BE40, Traes_2BS_864AB1284, Traes_2BS_8765E8857, Traes_2BS_87944581C,
Traes_2BS_879C9F664, Traes_2BS_879C9F6641, Traes_2BS_88286B258, Traes_2BS_88CF42F2E, Traes_2BS_894109D01, Traes_2BS_8B3768783, Traes_2BS_8CC1ED8A2, Traes_2BS_8CE1C72E3, Traes_2BS_8D135783E, Traes_2BS_8D4C0F27A, Traes_2BS_8D7FA8BC2, Traes_2BS_8D83D7037, Traes_2BS_8DBB523E3, Traes_2BS_8E58AB42A, Traes_2BS_8ECA7EEB5, Traes_2BS_8F9707FE2, Traes_2BS_8FD119B13, Traes_2BS_906706455, Traes_2BS_90848E1C9, Traes_2BS_90848E1C91, Traes_2BS_90E836D58, Traes_2BS_91D74939B, Traes_2BS_91FAA3304, Traes_2BS_926E8FE94, Traes_2BS_92FD1F4B2,
Traes_2BS_93216D5CB, Traes_2BS_9337DCE0B, Traes_2BS_93D8EDA83, Traes_2BS_93D8EDA831, Traes_2BS_94C42CB70, Traes_2BS_94D8733BD, Traes_2BS_94F8EF65A, Traes_2BS_959A4E58A, Traes_2BS_95DDA9F54, Traes_2BS_977BBDF0E, Traes_2BS_97CACE855, Traes_2BS_9809677EC, Traes_2BS_98B94C55D, Traes_2BS_999491428, Traes_2BS_9A3A0C6E9, Traes_2BS_9A7AA30FC, Traes_2BS_9AC70EA61, Traes_2BS_9BF3F0F0D, Traes_2BS_9C52B176E, Traes_2BS_9C5982D89, Traes_2BS_9CB52FFC4, Traes_2BS_9DF80EC9F, Traes_2BS_9F970FFE5, Traes_2BS_A056B5F02, Traes_2BS_A22F0E338,
Traes_2BS_A22F0E3381, Traes_2BS_A26F736F7, Traes_2BS_A27D70D12, Traes_2BS_A4698146C, Traes_2BS_A4743A152, Traes_2BS_A6B909925, Traes_2BS_A6C9026D8, Traes_2BS_A73D170DA, Traes_2BS_A7C44D5DA, Traes_2BS_A7FB874BE, Traes_2BS_A8CB2CE75, Traes_2BS_A91EC6F56, Traes_2BS_A9BF5F962, Traes_2BS_AD1611B40, Traes_2BS_ADCA6EDEF, Traes_2BS_ADDECA43A, Traes_2BS_B04945FFC, Traes_2BS_B17F0BCE8, Traes_2BS_B1DD4D5E2, Traes_2BS_B222598CE, Traes_2BS_B296754F9, Traes_2BS_B36CAD1D5, Traes_2BS_B4AB09A4E, Traes_2BS_B4CB084ED, Traes_2BS_B57DDC1DF,
Traes_2BS_B5D02612D, Traes_2BS_B5DBD3AEA, Traes_2BS_B6A0CB7F7, Traes_2BS_B7BAC6B4F, Traes_2BS_B7BAC6B4F1, Traes_2BS_B81B9AF3B, Traes_2BS_B8359978A, Traes_2BS_B86FDFF53, Traes_2BS_B8C06544B, Traes_2BS_B965837BA, Traes_2BS_BC9A785AC, Traes_2BS_BC9A785AC1, Traes_2BS_BD56E0E91, Traes_2BS_BD937497C, Traes_2BS_BE7D83F34, Traes_2BS_C2509C703, Traes_2BS_C25203771, Traes_2BS_C270C0C9F, Traes_2BS_C31963DF1, Traes_2BS_C33C0586A, Traes_2BS_C396FB9F0, Traes_2BS_C3A80BE94, Traes_2BS_C41E04839, Traes_2BS_C527278E9, Traes_2BS_C5CDBD022,
Traes_2BS_C6DD1091B, Traes_2BS_C6E319077, Traes_2BS_C791FB25A, Traes_2BS_C847B9ECE, Traes_2BS_C85D617A4, Traes_2BS_C8843DDB4, Traes_2BS_C913BFE7B, Traes_2BS_C9299F976, Traes_2BS_CA02DC5B2, Traes_2BS_CA4347B40, Traes_2BS_CA5B9E87E, Traes_2BS_CA64D790B, Traes_2BS_CAA1398DB, Traes_2BS_CAC4AE324, Traes_2BS_CB17AF4A0, Traes_2BS_CB7949E42, Traes_2BS_CBB6C2F00, Traes_2BS_CC55EDDFB, Traes_2BS_CC59381B1, Traes_2BS_CC6686C54, Traes_2BS_CC6FD8499, Traes_2BS_CCB419D5B, Traes_2BS_CCF195D52, Traes_2BS_CD1CFEF90, Traes_2BS_CD2BF6897,
Traes_2BS_CD41D9B05, Traes_2BS_CD6278953, Traes_2BS_CD8508472, Traes_2BS_CDE410A7D, Traes_2BS_CDF98F11F, Traes_2BS_CDF98F11F1, Traes_2BS_CE129FE6C, Traes_2BS_CF8B74553, Traes_2BS_CFEB4BD92, Traes_2BS_D00FD1740, Traes_2BS_D02FBEFB5, Traes_2BS_D099B83C0, Traes_2BS_D0B71C954, Traes_2BS_D1734EDF9, Traes_2BS_D2A3A5041, Traes_2BS_D37BB541B, Traes_2BS_D4C361AF4, Traes_2BS_D4CB3FB08, Traes_2BS_D4EBD9C6E, Traes_2BS_D580B56A3, Traes_2BS_D583D1FD6, Traes_2BS_D7BFB050B, Traes_2BS_D7FDE1B87, Traes_2BS_DB7A3CB5B, Traes_2BS_DD07C2EE6,
Traes_2BS_DDF26C784, Traes_2BS_DF7826E9C, Traes_2BS_E05D74F60, Traes_2BS_E07A2637A, Traes_2BS_E0BE8F2D1, Traes_2BS_E29F278C4, Traes_2BS_E2D8C5700, Traes_2BS_E2EDA1CE91, Traes_2BS_E31A64A56, Traes_2BS_E446D97FD, Traes_2BS_E45C63342, Traes_2BS_E67905E6E, Traes_2BS_E69184F76, Traes_2BS_E724F5F0C, Traes_2BS_E7891D70A, Traes_2BS_E89B83A0B, Traes_2BS_E953471B8, Traes_2BS_E9B5C5A8E, Traes_2BS_EA0E899D9, Traes_2BS_EA73B7F93, Traes_2BS_EB4CD637D, Traes_2BS_EB770B1F7, Traes_2BS_EBCD10293, Traes_2BS_ECC74F149, Traes_2BS_EDC05A7C5,
Traes_2BS_EDD7B86A3, Traes_2BS_EE97B0B15, Traes_2BS_EED882884, Traes_2BS_EF12AFEA2, Traes_2BS_F17F78F681, Traes_2BS_F1BD842AB, Traes_2BS_F2410FE2C, Traes_2BS_F25018815, Traes_2BS_F31EF82CE, Traes_2BS_F41169FD5, Traes_2BS_F4166E3C6, Traes_2BS_F44F5478A, Traes_2BS_F4DF1DB26, Traes_2BS_F5C1FCE3C, Traes_2BS_F5C1FCE3C1, Traes_2BS_F64C6641B, Traes_2BS_F64FA694B, Traes_2BS_F6A5E8996, Traes_2BS_F7DCC979B, Traes_2BS_F7FBE9766, Traes_2BS_F8222A333, Traes_2BS_F8431D2B0, Traes_2BS_F84B712D7, Traes_2BS_F8B16730A, Traes_2BS_F9F811144,
Traes_2BS_FA76B3993, Traes_2BS_FB3F5E589, Traes_2BS_FB8DAAE10, Traes_2BS_FC08402EA, Traes_2BS_FC5218990, Traes_2BS_FCAE30BFE, Traes_2BS_FCF3FE9B7, Traes_2BS_FE25762EC, Traes_2BS_FE9BD3DFC, Traes_2BS_FEBB2BA1A, Traes_2BS_FF05B246E, Traes_2BS_FF8887BE5, Traes_2DL_000136878, Traes_2DL_00618F315, Traes_2DL_027511B9F, Traes_2DL_02A40DAE4, Traes_2DL_02E8622CB, Traes_2DL_032E190D9, Traes_2DL_036F2A3FC, Traes_2DL_039832D76, Traes_2DL_03C813801, Traes_2DL_03E388B44, Traes_2DL_0596955A6, Traes_2DL_06DC6B1D3, Traes_2DL_07CF4C6E0,
Traes_2DL_08ED30064, Traes_2DL_0913275A7, Traes_2DL_099F54442, Traes_2DL_09A84CB09, Traes_2DL_09CB3E4B8, Traes_2DL_09E7EE3FE, Traes_2DL_0A4B2ED37, Traes_2DL_0A96AAC5B, Traes_2DL_0ABA21628, Traes_2DL_0BAAC97CC, Traes_2DL_0C5C34696, Traes_2DL_0C7D603C2, Traes_2DL_0D8A3DD95, Traes_2DL_0DD946101, Traes_2DL_0DFFD3CE2, Traes_2DL_0E07C67BF, Traes_2DL_0EE6946A8, Traes_2DL_0F0A9C3B9, Traes_2DL_0F2DFC458, Traes_2DL_0F4374B82, Traes_2DL_0FC1C6597, Traes_2DL_106EF3729, Traes_2DL_10A4DDD75, Traes_2DL_11314BFE0, Traes_2DL_113F21F4B,
Traes_2DL_11CEF7069, Traes_2DL_11E7BCD64, Traes_2DL_1253EEAF6, Traes_2DL_13C10DB2C, Traes_2DL_14664B8E2, Traes_2DL_14C8A084C, Traes_2DL_15C481655, Traes_2DL_15C4A6FFF, Traes_2DL_15E8AFE30, Traes_2DL_1676068FB, Traes_2DL_16FEE6F52, Traes_2DL_1827C450E, Traes_2DL_184AA7BB5, Traes_2DL_187F80D20, Traes_2DL_1971382A0, Traes_2DL_1983B702F, Traes_2DL_1996E1D42, Traes_2DL_199D6C75B1, Traes_2DL_19FE795D8, Traes_2DL_1AA53E6B0, Traes_2DL_1AE2A05E8, Traes_2DL_1B1BE4060, Traes_2DL_1B2F5B7B9, Traes_2DL_1B4F5722E, Traes_2DL_1B99EEBD5,
Traes_2DL_1C86A344B, Traes_2DL_1CB10BEA7, Traes_2DL_1D4D0A64B, Traes_2DL_1F04CA0AF, Traes_2DL_203C5F142, Traes_2DL_20721188E, Traes_2DL_21323959A, Traes_2DL_217C5814F, Traes_2DL_219825195, Traes_2DL_21FB2D81F, Traes_2DL_231E42299, Traes_2DL_2388C10E4, Traes_2DL_25423D70F, Traes_2DL_25657E602, Traes_2DL_25E2031BE, Traes_2DL_2613357A6, Traes_2DL_263822AF4, Traes_2DL_26B9C5124, Traes_2DL_2704A35AE, Traes_2DL_2704A35AE1, Traes_2DL_29A9E6E2D, Traes_2DL_2A2700EEE, Traes_2DL_2A2F4F62B, Traes_2DL_2A7F4D87B, Traes_2DL_2A7F4D87B1,
Traes_2DL_2B06B2045, Traes_2DL_2B74C71EB, Traes_2DL_2BBBA8AF9, Traes_2DL_2BC61A322, Traes_2DL_2C401100E, Traes_2DL_2C9A53175, Traes_2DL_2E54F5CAE, Traes_2DL_2E7C16E68, Traes_2DL_2E941BCE8, Traes_2DL_2EBBD6161, Traes_2DL_2EEFA1640, Traes_2DL_2FA12570A, Traes_2DL_2FA19A9C8, Traes_2DL_2FDA7A3FB, Traes_2DL_3044893D1, Traes_2DL_317A97496, Traes_2DL_3206BE2E31, Traes_2DL_3209AE71C, Traes_2DL_330051E53, Traes_2DL_330051E531, Traes_2DL_335763656, Traes_2DL_33E6C2C8F, Traes_2DL_34281D9AE, Traes_2DL_34C291045, Traes_2DL_3592B1025,
Traes_2DL_35F8C13C2, Traes_2DL_36D91761D, Traes_2DL_378E24FC1, Traes_2DL_38738FFB7, Traes_2DL_393978C30, Traes_2DL_3954253AF, Traes_2DL_397ECC8E4, Traes_2DL_3983455A4, Traes_2DL_39DEEB8E6, Traes_2DL_3A0D67F79, Traes_2DL_3B0C839E5, Traes_2DL_3B351BA27, Traes_2DL_3B42FE767, Traes_2DL_3B4943F11, Traes_2DL_3B5DC606B, Traes_2DL_3C51B3AAE, Traes_2DL_3C8040C8E, Traes_2DL_3C9A3DD05, Traes_2DL_3D4B9145A, Traes_2DL_3ECE8D5F5, Traes_2DL_3F68F129C, Traes_2DL_4052B7D18, Traes_2DL_4172B9462, Traes_2DL_41F54E049, Traes_2DL_41FF07F25,
Traes_2DL_429FA65B4, Traes_2DL_433DBED51, Traes_2DL_434374F62, Traes_2DL_4479D270F, Traes_2DL_44D44B42B, Traes_2DL_45B53B041, Traes_2DL_45CA6C27E, Traes_2DL_47208E112, Traes_2DL_4729BDE41, Traes_2DL_479E5956B, Traes_2DL_47E007976, Traes_2DL_47EC1ED29, Traes_2DL_481253665, Traes_2DL_484074192, Traes_2DL_4876690C3, Traes_2DL_488816050, Traes_2DL_48976AF59, Traes_2DL_49A1EAC27, Traes_2DL_4A416C14E, Traes_2DL_4A95813D0, Traes_2DL_4AFA32D90, Traes_2DL_4BB7B8281, Traes_2DL_4C4E8E230, Traes_2DL_4C7EBA068, Traes_2DL_4C8968BAF,
Traes_2DL_4DDB43311, Traes_2DL_4ECC7B8B2, Traes_2DL_4EDF47778, Traes_2DL_4F466DC6F, Traes_2DL_5032FE2A0, Traes_2DL_50E23196A, Traes_2DL_50EFF28FF, Traes_2DL_51458586B1, Traes_2DL_5168F5470, Traes_2DL_5272D16C6, Traes_2DL_529E6D77D, Traes_2DL_53A05E1A8, Traes_2DL_54095DA5D, Traes_2DL_5436C046D, Traes_2DL_54ADEE2CF, Traes_2DL_55A36AA24, Traes_2DL_55A7632BB, Traes_2DL_5610BA574, Traes_2DL_56FEFCCC8, Traes_2DL_5731F5444, Traes_2DL_574435B1F, Traes_2DL_58307C044, Traes_2DL_587BB20BF, Traes_2DL_58A8C528E, Traes_2DL_599602395,
Traes_2DL_5A1A24113, Traes_2DL_5A2381464, Traes_2DL_5B0788810, Traes_2DL_5C1DDA41C, Traes_2DL_5D3E73A0C1, Traes_2DL_5D9F57D2F, Traes_2DL_5DCA3F267, Traes_2DL_5F40C7E14, Traes_2DL_604C21F41, Traes_2DL_60E7852F7, Traes_2DL_611BC53C7, Traes_2DL_615C1AD51, Traes_2DL_620E5D504, Traes_2DL_622F4AD96, Traes_2DL_6499824BD, Traes_2DL_65004C5E2, Traes_2DL_6631C9584, Traes_2DL_6665FCBB8, Traes_2DL_669FB4ED1, Traes_2DL_6758F646D, Traes_2DL_676939472, Traes_2DL_681F9749E, Traes_2DL_6846DF140, Traes_2DL_69016B703, Traes_2DL_696F5FB8C,
Traes_2DL_69BD23C6B, Traes_2DL_69CA30267, Traes_2DL_6AE1B155D, Traes_2DL_6BE17ED59, Traes_2DL_6BF9DB918, Traes_2DL_6D27A5C11, Traes_2DL_6DEFD6D64, Traes_2DL_6E8EAFA1D, Traes_2DL_6E913E1A4, Traes_2DL_6EA103A58, Traes_2DL_6F0E66DF4, Traes_2DL_6F62DB203, Traes_2DL_70BCF7E69, Traes_2DL_719D7670E, Traes_2DL_72ABD4CBD, Traes_2DL_73E399C45, Traes_2DL_750D4CB3B, Traes_2DL_7512E1BDA, Traes_2DL_75B22B3B6, Traes_2DL_76460989D, Traes_2DL_7679795E3, Traes_2DL_772CD7594, Traes_2DL_7940FBA23, Traes_2DL_798325B41, Traes_2DL_7AEA2AF75,
Traes_2DL_7B89F6583, Traes_2DL_7BD6D9C1D, Traes_2DL_7C4B5032E, Traes_2DL_7C5521A9F, Traes_2DL_7D96B3CBF, Traes_2DL_7EC8EB857, Traes_2DL_7FCE012A2, Traes_2DL_7FE3DC546, Traes_2DL_808BABE74, Traes_2DL_819580541, Traes_2DL_81D8BC6B0, Traes_2DL_82737388E, Traes_2DL_828315764, Traes_2DL_82E346334, Traes_2DL_8318D0352, Traes_2DL_84BB99D98, Traes_2DL_852E3318D, Traes_2DL_85AFEAF70, Traes_2DL_8637B1269, Traes_2DL_86853DE92, Traes_2DL_869CF0BCA, Traes_2DL_8732A1C56, Traes_2DL_873EA2131, Traes_2DL_87C49BA7B, Traes_2DL_87F0462EA,
Traes_2DL_88306F954, Traes_2DL_88F4BBAB0, Traes_2DL_89802ADF6, Traes_2DL_8990D79A0, Traes_2DL_89A183E4A, Traes_2DL_89A313AC3, Traes_2DL_89A8EF3FF, Traes_2DL_89AC9E335, Traes_2DL_8A52AFA08, Traes_2DL_8A7982964, Traes_2DL_8A90A6C4F, Traes_2DL_8AB4895C2, Traes_2DL_8C5C3FEED, Traes_2DL_8CBB9B56F, Traes_2DL_8CDE674FD, Traes_2DL_8CEB98016, Traes_2DL_8D783CC36, Traes_2DL_8EE84C9E0, Traes_2DL_8F24AEC6D, Traes_2DL_90B5384DA, Traes_2DL_90D248123, Traes_2DL_90F1894C4, Traes_2DL_912473A86, Traes_2DL_91E1DF985, Traes_2DL_92A656D6C,
Traes_2DL_92AC6AFF4, Traes_2DL_94CBA2264, Traes_2DL_958533E92, Traes_2DL_96644BB09, Traes_2DL_96CDCFCC2, Traes_2DL_96CDD45B9, Traes_2DL_97C84F6D5, Traes_2DL_98A89F771, Traes_2DL_98B2CF28A, Traes_2DL_9901183C0, Traes_2DL_9925FC341, Traes_2DL_999590847, Traes_2DL_9A1C24C0D, Traes_2DL_9A21D7731, Traes_2DL_9A5596BB0, Traes_2DL_9A67DCEEE, Traes_2DL_9A7A2A9E2, Traes_2DL_9AAF64A45, Traes_2DL_9B77AD80B, Traes_2DL_9B77AD80B1, Traes_2DL_9BBA751F1, Traes_2DL_9BF2F5645, Traes_2DL_9C57022E5, Traes_2DL_9C91AE665, Traes_2DL_9D2F0EFB8,
Traes_2DL_9D8B5B436, Traes_2DL_9E060D0BB, Traes_2DL_9EE6B788E, Traes_2DL_9F8AC7245, Traes_2DL_9F9A0D041, Traes_2DL_9FC19CCF8, Traes_2DL_A034431E6, Traes_2DL_A05F79AA8, Traes_2DL_A08212CB0, Traes_2DL_A0E32C99A, Traes_2DL_A1A66D0AE, Traes_2DL_A25E4387B, Traes_2DL_A2DE091D1, Traes_2DL_A362F1705, Traes_2DL_A381337F4, Traes_2DL_A45C8CE40, Traes_2DL_A4E7299EA, Traes_2DL_A62853748, Traes_2DL_A7ACC965B, Traes_2DL_A896F63CE, Traes_2DL_A8E727D85, Traes_2DL_A8F2F635C, Traes_2DL_A951E213C, Traes_2DL_A951E213C1, Traes_2DL_A9E675A4F,
Traes_2DL_A9EEC4AAF, Traes_2DL_AADC2EA0F, Traes_2DL_AD8A37DFA, Traes_2DL_AF3264A30, Traes_2DL_B03D94E42, Traes_2DL_B06BF22B2, Traes_2DL_B0DF9C2A0, Traes_2DL_B18351047, Traes_2DL_B32203C91, Traes_2DL_B4B918C3D, Traes_2DL_B501115F5, Traes_2DL_B5C2B9AA4, Traes_2DL_B5D7431DE, Traes_2DL_B6C06C49C, Traes_2DL_B6FF3EF10, Traes_2DL_B7ECF4B311, Traes_2DL_B83400298, Traes_2DL_B8EA5B0C6, Traes_2DL_B942EFCCA, Traes_2DL_B974A912B, Traes_2DL_B97FE9B6B, Traes_2DL_B985E7A31, Traes_2DL_BB23049B3, Traes_2DL_BC0AE4A60, Traes_2DL_BC3CAFD41,
Traes_2DL_BC765BC5F, Traes_2DL_BCC68F926, Traes_2DL_BD6982F06, Traes_2DL_BD8048C15, Traes_2DL_BD9A8D711, Traes_2DL_BDCEF4AC9, Traes_2DL_BF9338421, Traes_2DL_C0475B442, Traes_2DL_C09836E90, Traes_2DL_C0B6A03D5, Traes_2DL_C0FF8F111, Traes_2DL_C141AAB8D, Traes_2DL_C1615BD4F, Traes_2DL_C162C3518, Traes_2DL_C1D7C8F5E, Traes_2DL_C1E7BE2F2, Traes_2DL_C23224FEE, Traes_2DL_C29002F6A, Traes_2DL_C3BA83DC0, Traes_2DL_C43D77297, Traes_2DL_C5CA5148F, Traes_2DL_C6C4CFB34, Traes_2DL_C71C20781, Traes_2DL_C7CEEBC5C1, Traes_2DL_C7DC0EAAD,
Traes_2DL_C88D1A741, Traes_2DL_C8939F784, Traes_2DL_C9ADFB768, Traes_2DL_C9EA5D8F1, Traes_2DL_CA59383D7, Traes_2DL_CAAB534EB, Traes_2DL_CCB028478, Traes_2DL_CD2908045, Traes_2DL_CDF98F11F, Traes_2DL_CE97C1E31, Traes_2DL_D0018B779, Traes_2DL_D18909E20, Traes_2DL_D19F16E5D, Traes_2DL_D1CC04213, Traes_2DL_D2EA554EA, Traes_2DL_D3072C492, Traes_2DL_D4710E9B3, Traes_2DL_D4AAE1E4C, Traes_2DL_D523361C9, Traes_2DL_D55F0FC5F, Traes_2DL_D632CB68B, Traes_2DL_D6FE35F38, Traes_2DL_D725302B6, Traes_2DL_D73690321, Traes_2DL_D7F247191,
Traes_2DL_D80FC9CE91, Traes_2DL_D83CC526F, Traes_2DL_D8A8AB6D9, Traes_2DL_D9637AC56, Traes_2DL_D9BC4354D, Traes_2DL_DAAE7AFAF, Traes_2DL_DB8D84D4C, Traes_2DL_DCEDE1CC6, Traes_2DL_DE2B3800F, Traes_2DL_DE2C47ADB, Traes_2DL_DE8298DE9, Traes_2DL_DF0D58A54, Traes_2DL_DF9860C0E, Traes_2DL_DFF964F2E, Traes_2DL_E1283FB91, Traes_2DL_E148EE533, Traes_2DL_E2ED97CFD, Traes_2DL_E2F59D811, Traes_2DL_E2F6CE2D9, Traes_2DL_E301DD433, Traes_2DL_E324B45FE, Traes_2DL_E37ECDD6E, Traes_2DL_E42656619, Traes_2DL_E459548B51, Traes_2DL_E5188AACC,
Traes_2DL_E5836C740, Traes_2DL_E58410BBC, Traes_2DL_E5E28F2C1, Traes_2DL_E65978A75, Traes_2DL_E71A3EA42, Traes_2DL_E74CDF045, Traes_2DL_E74D905DE, Traes_2DL_E7949F508, Traes_2DL_E839F95FF, Traes_2DL_E8537D1CE, Traes_2DL_E8BCE5E27, Traes_2DL_E9164FBF3, Traes_2DL_E91FB0C61, Traes_2DL_E95A6A101, Traes_2DL_E9D667EFD, Traes_2DL_E9FAAA5A2, Traes_2DL_EB64B7305, Traes_2DL_EB64B73051, Traes_2DL_EB929985E, Traes_2DL_EB92EC40B, Traes_2DL_ECF42971E, Traes_2DL_EE47AFA8C, Traes_2DL_EE65A7498, Traes_2DL_EE9625B5A, Traes_2DL_EEF2E71FA,
Traes_2DL_EF795BD9F, Traes_2DL_EFEB56850, Traes_2DL_F0F35E066, Traes_2DL_F114B3730, Traes_2DL_F1BE15938, Traes_2DL_F1CC5BD18, Traes_2DL_F2C4569D7, Traes_2DL_F311FFC60, Traes_2DL_F40A0A50F, Traes_2DL_F4640A08C, Traes_2DL_F4A8BA527, Traes_2DL_F4C85B595, Traes_2DL_F613787B3, Traes_2DL_F62F85F4F, Traes_2DL_F63D0FE00, Traes_2DL_F6A706B5C, Traes_2DL_F876C4D0E, Traes_2DL_F889D769E, Traes_2DL_F91112558, Traes_2DL_FA9B618D3, Traes_2DL_FAFC3FEB5, Traes_2DL_FB05BCBCD, Traes_2DL_FB8317C8D, Traes_2DL_FC74EA333, Traes_2DL_FD43C5668,
Traes_2DL_FE585E0B7, Traes_2DL_FE9014579, Traes_2DL_FEB9D5A4C, Traes_2DL_FFC75650C, Traes_2DS_0197D8144, Traes_2DS_01D518748, Traes_2DS_0211DE260, Traes_2DS_0214C5989, Traes_2DS_044B234F6, Traes_2DS_0638D08CD, Traes_2DS_066867B0A, Traes_2DS_066867B0A1, Traes_2DS_06E47A2C8, Traes_2DS_072F43960, Traes_2DS_0A4ECBCC5, Traes_2DS_0A6BEF49D, Traes_2DS_0BF7C835A, Traes_2DS_0C506F769, Traes_2DS_0C9126D1A, Traes_2DS_0CA4C0B21, Traes_2DS_0CEA664A3, Traes_2DS_0DA073DBD, Traes_2DS_0DF5B5D76, Traes_2DS_0EC259E4B, Traes_2DS_101D8A18B
